D-alanine biosynthesis in Turneriella parva DSM 21527

Class: Amino-acid biosynthesis. Proteins placed by automatic annotation (unreviewed entries).

Sub-pathway: D-alanine from L-alanine
Step 1 of 1: alanine racemase (EC 5.1.1.1). Genes: Turpa_2466 (I4B751)
  L-alanine = D-alanine [RHEA:20249]
